Pyridoxine 5'-phosphate biosynthesis in Pandoraea terrigena

Class: Cofactor biosynthesis. Proteins placed by automatic annotation (unreviewed entries).

Sub-pathway: pyridoxine 5'-phosphate from D-erythrose 4-phosphate
Step 3 of 5: phosphoserine transaminase (EC 2.6.1.52). Genes: serC (PTE31013_04574, A0A5E4YIB6)
  O-phospho-L-serine + 2-oxoglutarate = 3-phosphooxypyruvate + L-glutamate [RHEA:14329]
  4-(phosphooxy)-L-threonine + 2-oxoglutarate = (R)-3-hydroxy-2-oxo-4-phosphooxybutanoate + L-glutamate [RHEA:16573]
Step 4 of 5: 4-hydroxythreonine-4-phosphate dehydrogenase (EC 1.1.1.262). Genes: pdxA (PTE31013_01419, A0A5E4TJT2)
  4-(phosphooxy)-L-threonine + NAD(+) = 3-amino-2-oxopropyl phosphate + CO2 + NADH [RHEA:32275]
Step 5 of 5: pyridoxine 5'-phosphate synthase (EC 2.6.99.2). Genes: pdxJ (PTE31013_01227, A0A5E4T5W9)
  3-amino-2-oxopropyl phosphate + 1-deoxy-D-xylulose 5-phosphate = pyridoxine 5'-phosphate + phosphate + 2 H2O + H(+) [RHEA:15265]
